Organism: Marchantia polymorpha
Source: MapMan bin assignment (MapMan store resource 538)

Assembly platform component TRA1 (1):
mapoly0010s0094

Component ADA1 (1):
mapoly0086s0009

Component SPT20/ADA5 (1):
mapoly0055s0059

Component HAF/TAF1 (2):
mapoly0010s0177, mapoly0048s0004

Component SPT3/TAF13 (2):
mapoly0066s0092 mapoly0033s0143

MapMan bin: RNA biosynthesis > RNA polymerase II-dependent transcription > transcription co-activation > SAGA complex > SPT recruitment module
Identifier: 15.3.4.3.3
Parent bin: RNA biosynthesis > RNA polymerase II-dependent transcription > transcription co-activation > SAGA complex
Child terms with annotated genes: RNA biosynthesis > RNA polymerase II-dependent transcription > transcription co-activation > SAGA complex > SPT recruitment module > assembly platform component TRA1 (1); RNA biosynthesis > RNA polymerase II-dependent transcription > transcription co-activation > SAGA complex > SPT recruitment module > component ADA1 (1); RNA biosynthesis > RNA polymerase II-dependent transcription > transcription co-activation > SAGA complex > SPT recruitment module > component SPT20/ADA5 (1); RNA biosynthesis > RNA polymerase II-dependent transcription > transcription co-activation > SAGA complex > SPT recruitment module > component HAF/TAF1 (2); RNA biosynthesis > RNA polymerase II-dependent transcription > transcription co-activation > SAGA complex > SPT recruitment module > component SPT3/TAF13 (2)
